Organism: Luteimonas marina. Proteins placed by automatic annotation (unreviewed entries).

Sub-pathway: nicotinate D-ribonucleotide from nicotinate
Step 1 of 1: nicotinate phosphoribosyltransferase (EC 6.3.4.21). Genes: pncB (FQY83_10575, A0A5C5U3L5)
  5-phospho-alpha-D-ribose 1-diphosphate + nicotinate + ATP + H2O = nicotinate beta-D-ribonucleotide + ADP + phosphate + diphosphate [RHEA:36163]

Sub-pathway: quinolinate from L-kynurenine
Step 1 of 3: kynurenine 3-monooxygenase (EC 1.14.13.9). Genes: kmo (FQY83_03805, A0A5C5UE33)
  L-kynurenine + NADPH + O2 + H(+) = 3-hydroxy-L-kynurenine + NADP(+) + H2O [RHEA:20545]
Step 2 of 3: kynureninase (EC 3.7.1.3). Genes: kynU (FQY83_03795, A0A5C5UCY6)
  3-hydroxy-L-kynurenine + H2O = 3-hydroxyanthranilate + L-alanine + H(+) [RHEA:25143]
  L-kynurenine + H2O = anthranilate + L-alanine + H(+) [RHEA:16813]
Step 3 of 3: 3-hydroxyanthranilate 3,4-dioxygenase (EC 1.13.11.6). Genes: nbaC (FQY83_03780, A0A5C5UE91)
  3-hydroxyanthranilate + O2 = (2Z,4Z)-2-amino-3-carboxymuconate 6-semialdehyde [RHEA:17953]

Sub-pathway: nicotinate D-ribonucleotide from quinolinate
Step 1 of 1: nicotinate-nucleotide diphosphorylase (carboxylating) (EC 2.4.2.19). Genes: nadC (FQY83_11590, A0A5C5U1X4)
  nicotinate beta-D-ribonucleotide + CO2 + diphosphate = quinolinate + 5-phospho-alpha-D-ribose 1-diphosphate + 2 H(+) [RHEA:12733]

Sub-pathway: deamido-NAD(+) from nicotinate D-ribonucleotide
Step 1 of 1: nicotinate-nucleotide adenylyltransferase (EC 2.7.7.18). Genes: nadD (FQY83_16775, A0A5C5TUY1)
  nicotinate beta-D-ribonucleotide + ATP + H(+) = deamido-NAD(+) + diphosphate [RHEA:22860]

Sub-pathway: NAD(+) from deamido-NAD(+) (L-Gln route)
Step 1 of 1: NAD(+) synthase (glutamine-hydrolyzing) (EC 6.3.5.1). Genes: nadE (FQY83_10460, A0A5C5U443)
  deamido-NAD(+) + L-glutamine + ATP + H2O = L-glutamate + AMP + diphosphate + NAD(+) + H(+) [RHEA:24384]

Sub-pathway: NAD(+) from deamido-NAD(+) (ammonia route)
Step 1 of 1: NAD(+) synthase (EC 6.3.1.5). Genes: nadE (FQY83_00020, A0A5C5UAQ3)
  deamido-NAD(+) + NH4(+) + ATP = AMP + diphosphate + NAD(+) + H(+) [RHEA:21188]

Pathway: NAD(+) biosynthesis (cofactor biosynthesis) in Luteimonas marina.
